Regulon: LOC104210533 targets (part 1 of 2)
Species: Nicotiana sylvestris
Database: PlantRegMap

Genes with the motif in their promoter (2798):
LOC104209970 LOC104210008 LOC104210013 LOC104210017 LOC104210032 LOC104210048 LOC104210069 LOC104210110 LOC104210123 LOC104210173 LOC104210175 LOC104210216 LOC104210218 LOC104210248 LOC104210254 LOC104210301 LOC104210331 LOC104210338 LOC104210339 LOC104210344 LOC104210374 LOC104210387 LOC104210390 LOC104210391 LOC104210406
LOC104210422 LOC104210439 LOC104210460 LOC104210475 LOC104210476 LOC104210480 LOC104210482 LOC104210507 LOC104210508 LOC104210510 LOC104210517 LOC104210528 LOC104210570 LOC104210575 LOC104210578 LOC104210582 LOC104210597 LOC104210603 LOC104210605 LOC104210607 LOC104210622 LOC104210626 LOC104210630 LOC104210631 LOC104210632
LOC104210636 LOC104210673 LOC104210691 LOC104210716 LOC104210737 LOC104210748 LOC104210750 LOC104210757 LOC104210767 LOC104210773 LOC104210783 LOC104210788 LOC104210792 LOC104210801 LOC104210809 LOC104210810 LOC104210812 LOC104210820 LOC104210833 LOC104210846 LOC104210877 LOC104210880 LOC104210883 LOC104210896 LOC104210982
LOC104211007 LOC104211009 LOC104211015 LOC104211045 LOC104211067 LOC104211068 LOC104211084 LOC104211163 LOC104211165 LOC104211172 LOC104211227 LOC104211239 LOC104211241 LOC104211244 LOC104211270 LOC104211274 LOC104211277 LOC104211322 LOC104211343 LOC104211347 LOC104211372 LOC104211421 LOC104211436 LOC104211449 LOC104211450
LOC104211462 LOC104211463 LOC104211475 LOC104211479 LOC104211487 LOC104211490 LOC104211510 LOC104211523 LOC104211532 LOC104211535 LOC104211536 LOC104211573 LOC104211575 LOC104211592 LOC104211607 LOC104211608 LOC104211613 LOC104211617 LOC104211645 LOC104211657 LOC104211658 LOC104211677 LOC104211710 LOC104211716 LOC104211728
LOC104211740 LOC104211751 LOC104211790 LOC104211798 LOC104211805 LOC104211859 LOC104211862 LOC104211911 LOC104211980 LOC104212021 LOC104212072 LOC104212075 LOC104212080 LOC104212115 LOC104212125 LOC104212133 LOC104212135 LOC104212138 LOC104212190 LOC104212196 LOC104212199 LOC104212241 LOC104212299 LOC104212317 LOC104212340
LOC104212358 LOC104212363 LOC104212364 LOC104212372 LOC104212396 LOC104212409 LOC104212448 LOC104212451 LOC104212453 LOC104212469 LOC104212472 LOC104212476 LOC104212493 LOC104212509 LOC104212518 LOC104212523 LOC104212534 LOC104212568 LOC104212591 LOC104212606 LOC104212617 LOC104212620 LOC104212627 LOC104212648 LOC104212664
LOC104212667 LOC104212668 LOC104212690 LOC104212704 LOC104212723 LOC104212724 LOC104212728 LOC104212753 LOC104212766 LOC104212770 LOC104212781 LOC104212788 LOC104212794 LOC104212796 LOC104212828 LOC104212837 LOC104212845 LOC104212848 LOC104212861 LOC104212862 LOC104212863 LOC104212864 LOC104212892 LOC104212894 LOC104212920
LOC104212934 LOC104212956 LOC104212963 LOC104213026 LOC104213041 LOC104213047 LOC104213070 LOC104213085 LOC104213093 LOC104213095 LOC104213100 LOC104213105 LOC104213116 LOC104213118 LOC104213178 LOC104213183 LOC104213194 LOC104213201 LOC104213202 LOC104213235 LOC104213306 LOC104213310 LOC104213316 LOC104213326 LOC104213355
LOC104213361 LOC104213366 LOC104213377 LOC104213378 LOC104213409 LOC104213416 LOC104213424 LOC104213426 LOC104213435 LOC104213439 LOC104213441 LOC104213446 LOC104213478 LOC104213514 LOC104213522 LOC104213524 LOC104213527 LOC104213535 LOC104213537 LOC104213585 LOC104213594 LOC104213598 LOC104213605 LOC104213606 LOC104213630
LOC104213642 LOC104213647 LOC104213659 LOC104213675 LOC104213682 LOC104213694 LOC104213697 LOC104213719 LOC104213725 LOC104213738 LOC104213739 LOC104213745 LOC104213746 LOC104213759 LOC104213814 LOC104213831 LOC104213839 LOC104213850 LOC104213878 LOC104213881 LOC104213898 LOC104213950 LOC104213954 LOC104213957 LOC104213959
LOC104213965 LOC104213976 LOC104214005 LOC104214021 LOC104214050 LOC104214063 LOC104214064 LOC104214092 LOC104214099 LOC104214137 LOC104214139 LOC104214144 LOC104214153 LOC104214164 LOC104214165 LOC104214169 LOC104214175 LOC104214199 LOC104214205 LOC104214216 LOC104214217 LOC104214226 LOC104214236 LOC104214262 LOC104214264
LOC104214268 LOC104214288 LOC104214301 LOC104214302 LOC104214311 LOC104214340 LOC104214347 LOC104214355 LOC104214375 LOC104214410 LOC104214424 LOC104214425 LOC104214459 LOC104214485 LOC104214488 LOC104214498 LOC104214505 LOC104214508 LOC104214516 LOC104214522 LOC104214523 LOC104214524 LOC104214544 LOC104214564 LOC104214571
LOC104214587 LOC104214598 LOC104214610 LOC104214615 LOC104214629 LOC104214654 LOC104214662 LOC104214666 LOC104214689 LOC104214691 LOC104214707 LOC104214742 LOC104214744 LOC104214748 LOC104214762 LOC104214832 LOC104214835 LOC104214836 LOC104214858 LOC104214877 LOC104214878 LOC104214893 LOC104214896 LOC104214911 LOC104214931
LOC104214959 LOC104214993 LOC104214999 LOC104215009 LOC104215012 LOC104215021 LOC104215062 LOC104215070 LOC104215078 LOC104215079 LOC104215080 LOC104215102 LOC104215105 LOC104215113 LOC104215121 LOC104215126 LOC104215144 LOC104215148 LOC104215156 LOC104215166 LOC104215169 LOC104215172 LOC104215176 LOC104215192 LOC104215211
LOC104215244 LOC104215263 LOC104215265 LOC104215288 LOC104215292 LOC104215303 LOC104215308 LOC104215310 LOC104215332 LOC104215345 LOC104215362 LOC104215365 LOC104215381 LOC104215384 LOC104215391 LOC104215393 LOC104215407 LOC104215409 LOC104215411 LOC104215454 LOC104215482 LOC104215486 LOC104215517 LOC104215522 LOC104215530
LOC104215535 LOC104215549 LOC104215553 LOC104215565 LOC104215571 LOC104215596 LOC104215597 LOC104215606 LOC104215614 LOC104215631 LOC104215634 LOC104215649 LOC104215655 LOC104215672 LOC104215674 LOC104215681 LOC104215707 LOC104215711 LOC104215730 LOC104215737 LOC104215747 LOC104215750 LOC104215754 LOC104215760 LOC104215774
LOC104215795 LOC104215798 LOC104215810 LOC104215818 LOC104215826 LOC104215890 LOC104215913 LOC104215939 LOC104215946 LOC104215998 LOC104216001 LOC104216015 LOC104216024 LOC104216036 LOC104216068 LOC104216083 LOC104216096 LOC104216108 LOC104216115 LOC104216127 LOC104216156 LOC104216171 LOC104216196 LOC104216211 LOC104216235
LOC104216247 LOC104216271 LOC104216284 LOC104216319 LOC104216326 LOC104216330 LOC104216331 LOC104216351 LOC104216381 LOC104216400 LOC104216407 LOC104216429 LOC104216451 LOC104216457 LOC104216458 LOC104216478 LOC104216506 LOC104216507 LOC104216516 LOC104216561 LOC104216570 LOC104216591 LOC104216607 LOC104216664 LOC104216674
LOC104216680 LOC104216702 LOC104216706 LOC104216708 LOC104216713 LOC104216727 LOC104216745 LOC104216754 LOC104216764 LOC104216765 LOC104216775 LOC104216778 LOC104216792 LOC104216794 LOC104216865 LOC104216867 LOC104216868 LOC104216876 LOC104216894 LOC104216924 LOC104216930 LOC104216997 LOC104216998 LOC104217001 LOC104217022
LOC104217065 LOC104217074 LOC104217108 LOC104217122 LOC104217196 LOC104217201 LOC104217205 LOC104217209 LOC104217229 LOC104217234 LOC104217258 LOC104217262 LOC104217270 LOC104217308 LOC104217322 LOC104217331 LOC104217334 LOC104217358 LOC104217363 LOC104217364 LOC104217416 LOC104217435 LOC104217438 LOC104217448 LOC104217489
LOC104217492 LOC104217540 LOC104217550 LOC104217557 LOC104217574 LOC104217579 LOC104217582 LOC104217593 LOC104217618 LOC104217624 LOC104217638 LOC104217662 LOC104217664 LOC104217701 LOC104217704 LOC104217723 LOC104217729 LOC104217740 LOC104217752 LOC104217767 LOC104217768 LOC104217781 LOC104217798 LOC104217834 LOC104217835
LOC104217858 LOC104217879 LOC104217884 LOC104217927 LOC104217931 LOC104217955 LOC104217967 LOC104217969 LOC104218006 LOC104218011 LOC104218026 LOC104218029 LOC104218047 LOC104218049 LOC104218069 LOC104218104 LOC104218117 LOC104218195 LOC104218208 LOC104218214 LOC104218231 LOC104218232 LOC104218248 LOC104218249 LOC104218250
LOC104218254 LOC104218319 LOC104218344 LOC104218353 LOC104218364 LOC104218394 LOC104218397 LOC104218402 LOC104218419 LOC104218427 LOC104218437 LOC104218455 LOC104218482 LOC104218485 LOC104218489 LOC104218494 LOC104218497 LOC104218515 LOC104218524 LOC104218525 LOC104218532 LOC104218537 LOC104218544 LOC104218546 LOC104218547
LOC104218555 LOC104218565 LOC104218569 LOC104218572 LOC104218601 LOC104218603 LOC104218628 LOC104218638 LOC104218657 LOC104218677 LOC104218685 LOC104218686 LOC104218695 LOC104218724 LOC104218729 LOC104218761 LOC104218764 LOC104218767 LOC104218823 LOC104218869 LOC104218976 LOC104218989 LOC104218995 LOC104219006 LOC104219022
LOC104219023 LOC104219034 LOC104219044 LOC104219064 LOC104219091 LOC104219103 LOC104219107 LOC104219123 LOC104219143 LOC104219146 LOC104219161 LOC104219173 LOC104219207 LOC104219216 LOC104219234 LOC104219256 LOC104219268 LOC104219299 LOC104219300 LOC104219309 LOC104219314 LOC104219323 LOC104219351 LOC104219355 LOC104219368
LOC104219373 LOC104219378 LOC104219380 LOC104219381 LOC104219398 LOC104219457 LOC104219476 LOC104219502 LOC104219544 LOC104219590 LOC104219598 LOC104219657 LOC104219658 LOC104219666 LOC104219672 LOC104219673 LOC104219674 LOC104219679 LOC104219683 LOC104219688 LOC104219715 LOC104219724 LOC104219733 LOC104219745 LOC104219747
LOC104219759 LOC104219777 LOC104219784 LOC104219785 LOC104219820 LOC104219823 LOC104219830 LOC104219835 LOC104219851 LOC104219855 LOC104219864 LOC104219875 LOC104219881 LOC104219883 LOC104219895 LOC104219901 LOC104219904 LOC104219922 LOC104219937 LOC104219977 LOC104219982 LOC104219999 LOC104220005 LOC104220012 LOC104220017
LOC104220054 LOC104220081 LOC104220084 LOC104220100 LOC104220134 LOC104220167 LOC104220184 LOC104220191 LOC104220208 LOC104220219 LOC104220233 LOC104220261 LOC104220285 LOC104220287 LOC104220305 LOC104220330 LOC104220352 LOC104220353 LOC104220363 LOC104220376 LOC104220400 LOC104220405 LOC104220436 LOC104220445 LOC104220453
LOC104220469 LOC104220482 LOC104220488 LOC104220495 LOC104220515 LOC104220521 LOC104220550 LOC104220553 LOC104220611 LOC104220626 LOC104220632 LOC104220640 LOC104220650 LOC104220655 LOC104220665 LOC104220670 LOC104220672 LOC104220677 LOC104220711 LOC104220712 LOC104220721 LOC104220724 LOC104220727 LOC104220737 LOC104220744
LOC104220747 LOC104220751 LOC104220763 LOC104220764 LOC104220795 LOC104220817 LOC104220843 LOC104220848 LOC104220855 LOC104220859 LOC104220892 LOC104220906 LOC104220908 LOC104220928 LOC104220948 LOC104220960 LOC104220969 LOC104220974 LOC104220983 LOC104220986 LOC104221006 LOC104221028 LOC104221032 LOC104221043 LOC104221055
LOC104221056 LOC104221078 LOC104221101 LOC104221103 LOC104221107 LOC104221130 LOC104221133 LOC104221140 LOC104221176 LOC104221178 LOC104221185 LOC104221200 LOC104221203 LOC104221213 LOC104221215 LOC104221228 LOC104221253 LOC104221261 LOC104221262 LOC104221312 LOC104221316 LOC104221320 LOC104221349 LOC104221358 LOC104221366
LOC104221390 LOC104221399 LOC104221400 LOC104221424 LOC104221428 LOC104221442 LOC104221452 LOC104221481 LOC104221489 LOC104221507 LOC104221523 LOC104221525 LOC104221568 LOC104221572 LOC104221577 LOC104221594 LOC104221610 LOC104221624 LOC104221635 LOC104221683 LOC104221685 LOC104221694 LOC104221696 LOC104221721 LOC104221724
LOC104221741 LOC104221748 LOC104221750 LOC104221757 LOC104221760 LOC104221803 LOC104221830 LOC104221838 LOC104221851 LOC104221852 LOC104221873 LOC104221875 LOC104221878 LOC104221909 LOC104221911 LOC104221941 LOC104221953 LOC104221970 LOC104221974 LOC104221982 LOC104221995 LOC104222007 LOC104222011 LOC104222015 LOC104222020
LOC104222023 LOC104222037 LOC104222043 LOC104222047 LOC104222068 LOC104222075 LOC104222087 LOC104222094 LOC104222099 LOC104222112 LOC104222119 LOC104222149 LOC104222152 LOC104222160 LOC104222174 LOC104222189 LOC104222190 LOC104222191 LOC104222208 LOC104222221 LOC104222240 LOC104222267 LOC104222285 LOC104222292 LOC104222302
LOC104222313 LOC104222320 LOC104222321 LOC104222347 LOC104222351 LOC104222356 LOC104222369 LOC104222388 LOC104222408 LOC104222422 LOC104222451 LOC104222457 LOC104222461 LOC104222475 LOC104222488 LOC104222495 LOC104222525 LOC104222536 LOC104222552 LOC104222555 LOC104222577 LOC104222607 LOC104222613 LOC104222638 LOC104222657
LOC104222679 LOC104222691 LOC104222710 LOC104222751 LOC104222772 LOC104222776 LOC104222822 LOC104222823 LOC104222851 LOC104222868 LOC104222870 LOC104222895 LOC104222900 LOC104222901 LOC104222907 LOC104222941 LOC104222942 LOC104222962 LOC104222972 LOC104223006 LOC104223022 LOC104223054 LOC104223060 LOC104223061 LOC104223067
LOC104223073 LOC104223090 LOC104223095 LOC104223115 LOC104223148 LOC104223163 LOC104223176 LOC104223186 LOC104223195 LOC104223220 LOC104223316 LOC104223317 LOC104223331 LOC104223334 LOC104223336 LOC104223369 LOC104223370 LOC104223404 LOC104223407 LOC104223410 LOC104223417 LOC104223420 LOC104223431 LOC104223440 LOC104223451
LOC104223455 LOC104223458 LOC104223462 LOC104223492 LOC104223497 LOC104223499 LOC104223501 LOC104223506 LOC104223513 LOC104223534 LOC104223549 LOC104223560 LOC104223586 LOC104223590 LOC104223595 LOC104223604 LOC104223622 LOC104223634 LOC104223640 LOC104223691 LOC104223705 LOC104223720 LOC104223727 LOC104223741 LOC104223743
LOC104223751 LOC104223773 LOC104223778 LOC104223823 LOC104223840 LOC104223851 LOC104223877 LOC104223891 LOC104223897 LOC104223901 LOC104223932 LOC104223952 LOC104223954 LOC104223959 LOC104223964 LOC104223977 LOC104223978 LOC104223985 LOC104224007 LOC104224012 LOC104224019 LOC104224035 LOC104224059 LOC104224077 LOC104224091
LOC104224126 LOC104224132 LOC104224135 LOC104224154 LOC104224164 LOC104224196 LOC104224204 LOC104224205 LOC104224247 LOC104224248 LOC104224251 LOC104224253 LOC104224256 LOC104224264 LOC104224292 LOC104224304 LOC104224307 LOC104224313 LOC104224326 LOC104224333 LOC104224334 LOC104224365 LOC104224415 LOC104224489 LOC104224514
LOC104224516 LOC104224521 LOC104224541 LOC104224548 LOC104224550 LOC104224558 LOC104224560 LOC104224579 LOC104224582 LOC104224585 LOC104224592 LOC104224653 LOC104224679 LOC104224697 LOC104224699 LOC104224714 LOC104224715 LOC104224718 LOC104224764 LOC104224774 LOC104224781 LOC104224802 LOC104224805 LOC104224835 LOC104224836
LOC104224838 LOC104224847 LOC104224857 LOC104224859 LOC104224904 LOC104224914 LOC104224934 LOC104224937 LOC104224975 LOC104224983 LOC104225008 LOC104225037 LOC104225050 LOC104225056 LOC104225061 LOC104225063 LOC104225068 LOC104225069 LOC104225099 LOC104225105 LOC104225110 LOC104225112 LOC104225127 LOC104225139 LOC104225184
LOC104225187 LOC104225193 LOC104225195 LOC104225205 LOC104225208 LOC104225226 LOC104225252 LOC104225253 LOC104225259 LOC104225263 LOC104225292 LOC104225295 LOC104225320 LOC104225325 LOC104225362 LOC104225365 LOC104225366 LOC104225379 LOC104225470 LOC104225479 LOC104225480 LOC104225482 LOC104225499 LOC104225516 LOC104225526
LOC104225544 LOC104225546 LOC104225558 LOC104225569 LOC104225577 LOC104225600 LOC104225612 LOC104225625 LOC104225626 LOC104225637 LOC104225644 LOC104225652 LOC104225684 LOC104225687 LOC104225737 LOC104225758 LOC104225783 LOC104225797 LOC104225817 LOC104225832 LOC104225833 LOC104225836 LOC104225852 LOC104225855 LOC104225894
LOC104225897 LOC104225901 LOC104225903 LOC104225929 LOC104225930 LOC104225938 LOC104225944 LOC104225971 LOC104225981 LOC104225995 LOC104226012 LOC104226029 LOC104226044 LOC104226047 LOC104226049 LOC104226056 LOC104226058 LOC104226067 LOC104226099 LOC104226104 LOC104226125 LOC104226155 LOC104226164 LOC104226183 LOC104226194
LOC104226206 LOC104226210 LOC104226211 LOC104226218 LOC104226221 LOC104226236 LOC104226246 LOC104226265 LOC104226275 LOC104226277 LOC104226286 LOC104226330 LOC104226387 LOC104226427 LOC104226444 LOC104226475 LOC104226503 LOC104226519 LOC104226535 LOC104226556 LOC104226560 LOC104226561 LOC104226572 LOC104226611 LOC104226620
LOC104226624 LOC104226629 LOC104226665 LOC104226671 LOC104226685 LOC104226711 LOC104226721 LOC104226742 LOC104226817 LOC104226850 LOC104226852 LOC104226856 LOC104226865 LOC104226878 LOC104226891 LOC104226895 LOC104226939 LOC104226940 LOC104226942 LOC104226961 LOC104226969 LOC104226971 LOC104226980 LOC104227024 LOC104227028
LOC104227041 LOC104227082 LOC104227105 LOC104227119 LOC104227146 LOC104227147 LOC104227165 LOC104227166 LOC104227174 LOC104227183 LOC104227193 LOC104227204 LOC104227216 LOC104227223 LOC104227265 LOC104227266 LOC104227278 LOC104227295 LOC104227315 LOC104227358 LOC104227388 LOC104227395 LOC104227401 LOC104227403 LOC104227405
LOC104227444 LOC104227447 LOC104227463 LOC104227475 LOC104227492 LOC104227493 LOC104227526 LOC104227533 LOC104227538 LOC104227575 LOC104227585 LOC104227609 LOC104227619 LOC104227657 LOC104227670 LOC104227681 LOC104227691 LOC104227767 LOC104227785 LOC104227787 LOC104227791 LOC104227796 LOC104227807 LOC104227811 LOC104227812
LOC104227840 LOC104227843 LOC104227848 LOC104227850 LOC104227857 LOC104227859 LOC104227868 LOC104227883 LOC104227885 LOC104227900 LOC104227926 LOC104227939 LOC104227940 LOC104227970 LOC104227987 LOC104227991 LOC104227994 LOC104228005 LOC104228017 LOC104228021 LOC104228035 LOC104228036 LOC104228074 LOC104228083 LOC104228096
LOC104228114 LOC104228129 LOC104228146 LOC104228177 LOC104228189 LOC104228209 LOC104228211 LOC104228214 LOC104228243 LOC104228250 LOC104228260 LOC104228263 LOC104228267 LOC104228282 LOC104228295 LOC104228354 LOC104228410 LOC104228427 LOC104228438 LOC104228452 LOC104228466 LOC104228495 LOC104228519 LOC104228524 LOC104228525
LOC104228537 LOC104228539 LOC104228540 LOC104228555 LOC104228559 LOC104228598 LOC104228604 LOC104228611 LOC104228612 LOC104228617 LOC104228645 LOC104228654 LOC104228680 LOC104228681 LOC104228687 LOC104228690 LOC104228715 LOC104228718 LOC104228746 LOC104228752 LOC104228763 LOC104228766 LOC104228767 LOC104228809 LOC104228813
LOC104228818 LOC104228831 LOC104228858 LOC104228860 LOC104228861 LOC104228874 LOC104228880 LOC104228899 LOC104228916 LOC104228933 LOC104228934 LOC104228963 LOC104228981 LOC104228995 LOC104229000 LOC104229003 LOC104229006 LOC104229011 LOC104229015 LOC104229028 LOC104229037 LOC104229090 LOC104229092 LOC104229099 LOC104229107
LOC104229109 LOC104229122 LOC104229154 LOC104229156 LOC104229203 LOC104229214 LOC104229219 LOC104229232 LOC104229240 LOC104229340 LOC104229350 LOC104229356 LOC104229358 LOC104229390 LOC104229400 LOC104229425 LOC104229438 LOC104229463 LOC104229488 LOC104229489 LOC104229498 LOC104229509 LOC104229528 LOC104229529 LOC104229530
LOC104229544 LOC104229556 LOC104229558 LOC104229618 LOC104229620 LOC104229660 LOC104229670 LOC104229705 LOC104229720 LOC104229780 LOC104229820 LOC104229831 LOC104229838 LOC104229841 LOC104229880 LOC104229884 LOC104229885 LOC104229907 LOC104229908 LOC104229914 LOC104229916 LOC104229923 LOC104229931 LOC104229935 LOC104229974
